7-cyano-7-deazaguanine biosynthesis in Marinobacter orientalis

Class: Purine metabolism. Proteins placed by automatic annotation (unreviewed entries).

Member: 6-carboxytetrahydropterin synthase (EC 4.1.2.50). Genes: HIU99_09490 (A0A7Y0WSD6), HIU99_13685 (A0A7Y0WT69)
  7,8-dihydroneopterin 3'-triphosphate + H2O = 6-carboxy-5,6,7,8-tetrahydropterin + triphosphate + acetaldehyde + 2 H(+) [RHEA:27966]
Member: 7-carboxy-7-deazaguanine synthase (EC 4.3.99.3). Genes: queE (HIU99_04520, A0A7Y0NLB5)
  6-carboxy-5,6,7,8-tetrahydropterin + H(+) = 7-carboxy-7-carbaguanine + NH4(+) [RHEA:27974]
Member: 7-cyano-7-deazaguanine synthase (EC 6.3.4.20). Genes: queC (HIU99_04515, A0A7Y0NK03)
  7-carboxy-7-carbaguanine + NH4(+) + 2 ATP = 7-cyano-7-carbaguanine + 2 AMP + 2 diphosphate + 2 H(+) [RHEA:27982]
